2817478.3 (emmamglass/ProbioticsAndWomensHealth): Taurine and hypotaurine metabolism
Organism: Bacillus hominis
5 reactions and 6 genes.
The model file names no subsystems; reactions are grouped by the subsystem or pathway that their identifiers have in BiGG, VMH, KEGG or MetaCyc, so a group may be only a fragment of its pathway.
Identifiers like achr:C2U31_11105 are KEGG genes, often of other species, which seem to stand in for this genome's matching genes.

reaction | equation | compartment | EC | gene rule | PMID
Acetate Kinase (Ec:2.7.2.1) | ATP + Acetate <=> Acetylphosphate + ADP | cytosol | 2.7.2.1, 2.7.2.15 | achr:C2U31_11105 or bwd:CT694_24790 | -
Acetyl-Coa:Phosphate Acetyltransferase | Phosphate + Acetyl-CoA <=> CoA + Acetylphosphate | cytosol | 2.3.1.8 | bwe:BcerKBAB4_5180 | -
3-Sulfino-L-alanine carboxy-lyase | H+ + 3-Sulfinoalanine => Hypotaurine + CO2 | cytosol | 4.1.1.15, 4.1.1.29 | bmyo:BG05_4918 | -
3-Sulfo-L-Alanine Carboxy-Lyase (Taurine-Forming) | L-Cysteate + H+ => Taurine + CO2 | cytosol | 4.1.1.-, 4.1.1.15, 4.1.1.29 | bmyo:BG05_4918 | -
taurine:pyruvate aminotransferase | Pyruvate + Taurine <=> Sulfoacetaldehyde + L-Alanine | cytosol | 2.6.1.77 | bmyc:DJ92_470 or bww:bwei_3380 | -